Organism: Gossypium hirsutum
Source: MapMan bin assignment (PLAZA 5.0)

Genes assigned to this bin (2):
- Gohir.A03G108600
- Gohir.A08G086024

MapMan bin: Cellular respiration > oxidative phosphorylation > NADH dehydrogenase complex > module P (proton translocation) > component ND6/NQO10
Identifier: 2.4.1.3.7
Parent bin: Cellular respiration > oxidative phosphorylation > NADH dehydrogenase complex > module P (proton translocation)
